Pathway: Nitrogen metabolism - Sphingobacterium daejeonense
KEGG pathway sdj00910
Organism: Sphingobacterium daejeonense (Prokaryotes > Bacteria > Bacteroidota > Sphingobacterium)
Genes are placed on KEGG's reference pathway by orthology. The organism may not use every step.
Class: Metabolism > Energy metabolism

[Reactions]
* Nitrite => Nitric oxide. Nitric oxide + H2O + Ferricytochrome c <=> Nitrite + Ferrocytochrome c + H+ (R00783, EC 1.7.2.1). Catalysed by nitrite reductase (NO-forming): aniA (NCTC13534_04562).
* Nitrite => Nitric oxide. Nitric oxide + H2O + Oxidized azurin <=> Nitrite + Reduced azurin + H+ (R00785, EC 1.7.2.1). Catalysed by nitrite reductase (NO-forming): aniA.
* Nitric oxide => Nitrous oxide. 2 Nitric oxide + 2 Ferrocytochrome c + 2 H+ <=> Nitrous oxide + 2 Ferricytochrome c + H2O (R00294, EC 1.7.2.5). Catalysed by nitric oxide reductase subunit B: norB (NCTC13534_04566).
* Ammonia => L-Glutamine. ATP + L-Glutamate + Ammonia <=> ADP + Orthophosphate + L-Glutamine (R00253, EC 6.3.1.2). Catalysed by glutamine synthetase: NCTC13534_03454.
* L-Glutamate <=> Ammonia. L-Glutamate + NAD+ + H2O <=> 2-Oxoglutarate + Ammonia + NADH + H+ (R00243, EC 1.4.1.3). Catalysed by glutamate dehydrogenase (NAD(P)+): gdhA_2 (NCTC13534_00027).
* L-Glutamate <=> Ammonia. L-Glutamate + NADP+ + H2O <=> 2-Oxoglutarate + Ammonia + NADPH + H+ (R00248, EC 1.4.1.13, 1.4.1.3, 1.4.1.4). Catalysed by glutamate dehydrogenase (NAD(P)+): gdhA_2; glutamate dehydrogenase (NADP+): gdhA_4 (NCTC13534_03082); glutamate synthase (NADPH) large chain: gltB_1 (NCTC13534_00639); glutamate synthase (NADPH) small chain: gltD (NCTC13534_00638).
* L-Glutamine => L-Glutamate. 2 L-Glutamate + NADP+ <=> L-Glutamine + 2-Oxoglutarate + NADPH + H+ (R00114, EC 1.4.1.13). Catalysed by glutamate synthase (NADPH) large chain: gltB_1; glutamate synthase (NADPH) small chain: gltD.
* CO2 => HCO3-. HCO3- + H+ <=> CO2 + H2O (R10092, EC 4.2.1.1). Catalysed by carbonic anhydrase: can_1 (NCTC13534_04923).
* 2-Nitropropane => Nitrite. Ethylnitronate + Oxygen + Reduced FMN <=> Acetaldehyde + Nitrite + FMN + H2O (R00025, EC 1.13.12.16). Catalysed by nitronate monooxygenase: NCTC13534_02173, NCTC13534_02174.
